MapMan bin: Cellular respiration > oxidative phosphorylation > ATP synthase complex > peripheral MF1 subcomplex > subunit beta
Species: Allium sativum
Database: MapMan bin assignment (PLAZA 5.0)
Identifier: 2.4.6.2.2
Parent bin: Cellular respiration > oxidative phosphorylation > ATP synthase complex > peripheral MF1 subcomplex

Genes assigned to this bin (4):
Asa0G02599, Asa3G02720, Asa8G05708, Asa8G05709
